A KEGG organism pathway
Organism: Candidatus Bandiella euplotis (Prokaryotes > Bacteria > Alphaproteobacteria > Bandiella)
The steps and any description are KEGG's general ones. This genome's genes are matched to them by orthology.
Only part of this genome's gene assignments is listed here.

[Reaction sequence 1 (genes listed for only part of it)]
(1) D-Ribulose 5-phosphate <=> D-Arabinose 5-phosphate. D-Arabinose 5-phosphate <=> D-Ribulose 5-phosphate (R01530, EC 5.3.1.13). Catalysed by arabinose-5-phosphate isomerase: Bandiella_01304.
(2) D-Arabinose 5-phosphate => 3-Deoxy-D-manno-octulosonate 8-phosphate. 3-Deoxy-D-manno-octulosonate 8-phosphate + Orthophosphate <=> Phosphoenolpyruvate + D-Arabinose 5-phosphate + H2O (R03254, EC 2.5.1.55). Catalysed by 2-dehydro-3-deoxyphosphooctonate aldolase (KDO 8-P synthase): Bandiella_00584.
(3) 3-Deoxy-D-manno-octulosonate 8-phosphate => 3-Deoxy-D-manno-octulosonate. Reaction R03350.
(4) 3-Deoxy-D-manno-octulosonate => CMP-3-deoxy-D-manno-octulosonate. CTP + 3-Deoxy-D-manno-octulosonate <=> Diphosphate + CMP-3-deoxy-D-manno-octulosonate (R03351, EC 2.7.7.38). Catalysed by 3-deoxy-manno-octulosonate cytidylyltransferase (CMP-KDO synthetase): Bandiella_00999.

[Further reactions]
- N-Acetyl-alpha-D-glucosamine 1-phosphate => UDP-N-acetyl-alpha-D-glucosamine. UTP + N-Acetyl-alpha-D-glucosamine 1-phosphate <=> Diphosphate + UDP-N-acetyl-alpha-D-glucosamine (R00416, EC 2.7.7.23). Catalysed by bifunctional UDP-N-acetylglucosamine pyrophosphorylase / glucosamine-1-phosphate N-acetyltransferase: Bandiella_00131.

This pathway is O-Antigen nucleotide sugar biosynthesis - Candidatus Bandiella euplotis.
KEGG pathway bwf00541
Class: Metabolism > Glycan biosynthesis and metabolism
